Organism: Lachnotalea glycerini. Proteins placed by automatic annotation (unreviewed entries).

Sub-pathway: 2-hydroxy-3-oxobutyl phosphate from D-ribulose 5-phosphate
Step 1 of 1: 3,4-dihydroxy-2-butanone-4-phosphate synthase (EC 4.1.99.12); GTP cyclohydrolase II (EC 3.5.4.25). Genes: ribBA (CG710_017900, A0A371JAY5)
  D-ribulose 5-phosphate = (2S)-2-hydroxy-3-oxobutyl phosphate + formate + H(+) [RHEA:18457]
  GTP + 4 H2O = 2,5-diamino-6-hydroxy-4-(5-phosphoribosylamino)-pyrimidine + formate + 2 phosphate + 3 H(+) [RHEA:23704]

Sub-pathway: 5-amino-6-(D-ribitylamino)uracil from GTP
Step 2 of 4: diaminohydroxyphosphoribosylaminopyrimidine deaminase (EC 3.5.4.26); 5-amino-6-(5-phosphoribosylamino)uracil reductase (EC 1.1.1.193). Genes: ribD (CG710_017890, A0A371JAN9)
  2,5-diamino-6-hydroxy-4-(5-phosphoribosylamino)-pyrimidine + H2O + H(+) = 5-amino-6-(5-phospho-D-ribosylamino)uracil + NH4(+) [RHEA:21868]
  5-amino-6-(5-phospho-D-ribitylamino)uracil + NADP(+) = 5-amino-6-(5-phospho-D-ribosylamino)uracil + NADPH + H(+) [RHEA:17845]

Sub-pathway: riboflavin from 2-hydroxy-3-oxobutyl phosphate and 5-amino-6-(D-ribitylamino)uracil
Step 1 of 2: 6,7-dimethyl-8-ribityllumazine synthase (EC 2.5.1.78). Genes: ribH (CG710_017905, A0A255IDE3)
  (2S)-2-hydroxy-3-oxobutyl phosphate + 5-amino-6-(D-ribitylamino)uracil = 6,7-dimethyl-8-(1-D-ribityl)lumazine + phosphate + 2 H2O + H(+) [RHEA:26152]

Pathway: riboflavin biosynthesis (cofactor biosynthesis) in Lachnotalea glycerini.
